Cysteine and methionine metabolism in Lelliottia amnigena
Subsystem of Lelliottia_amnigena_S43_bc43_testmultiplegenomes (TheMEMOLab/SalmonMicrobialGenomeAtlas_SMGA), a genome-scale metabolic model of Lelliottia amnigena. It holds 22 reactions and 42 genes.
The model file names no subsystems; reactions are grouped by the subsystem or pathway that their identifiers have in BiGG, VMH, KEGG or MetaCyc, so a group may be only a fragment of its pathway.

1. acetyl CoA L serine O acetyltransferase, EC 2.3.1.30
   Acetyl-CoA + L-Serine => Coenzyme A + O-Acetyl-L-serine  (cytosol)
   Genes: Lelliottia_amnigena_S43_bc43__testmultiplegenomes.RAST.CDS.430 or Lelliottia_amnigena_S43_bc43__testmultiplegenomes.RAST.CDS.431

2. O3 acetyl L serine hydrogen sulfide 2 amino 2 carboxyethyltransferase, EC 2.5.1.47, 2.5.1.65
   O-Acetyl-L-serine + Hydrogen sulfide => Acetate + L-Cysteine  (cytosol)
   Genes: (Lelliottia_amnigena_S43_bc43__testmultiplegenomes.RAST.CDS.2649 or Lelliottia_amnigena_S43_bc43__testmultiplegenomes.RAST.CDS.2650) or (Lelliottia_amnigena_S43_bc43__testmultiplegenomes.RAST.CDS.2641 or Lelliottia_amnigena_S43_bc43__testmultiplegenomes.RAST.CDS.2642)

3. O3 Acetyl L serine acetate lyase adding hydrogen sulfide, EC 2.5.1.47, 2.5.1.48
   O-Acetyl-L-serine + Thiosulfate <=> H+ + Acetate + S-Sulfo-L-cysteine  (cytosol)
   Genes: Lelliottia_amnigena_S43_bc43__testmultiplegenomes.RAST.CDS.2650 or Lelliottia_amnigena_S43_bc43__testmultiplegenomes.RAST.CDS.2649

4. O Acetyl L homoserine succinate lyase adding cysteine, EC 2.5.1.48
   L-Cysteine + O Acetyl L homoserine <=> H+ + Acetate + L-Cystathionine  (cytosol)
   Genes: Lelliottia_amnigena_S43_bc43__testmultiplegenomes.RAST.CDS.4927

5. RXN 721d
   L-Cysteine + O Acetyl L homoserine <=> H+ + Acetate + L-Cystathionine  (cytosol)
   Genes: Lelliottia_amnigena_S43_bc43__testmultiplegenomes.RAST.CDS.4927

6. O Succinyl L homoserine succinate lyase adding cysteine, EC 2.5.1.48, 4.2.99.9
   L-Cysteine + O-Succinyl-L-homoserine <=> H+ + Succinate + L-Cystathionine  (cytosol)
   Genes: Lelliottia_amnigena_S43_bc43__testmultiplegenomes.RAST.CDS.4927

7. L Cysteine hydrogen sulfide lyase deaminating pyruvate forming, EC 4.1.99.1, 4.4.1.1, 4.4.1.28
   H2O + L-Cysteine => H+ + Ammonium + Pyruvate + Hydrogen sulfide  (cytosol)
   Genes: Lelliottia_amnigena_S43_bc43__testmultiplegenomes.RAST.CDS.7668

8. D cysteine sulfide lyase deaminating pyruvate forming, EC 4.4.1.15
   H2O + D-Cysteine <=> H+ + Ammonium + Pyruvate + Hydrogen sulfide  (cytosol)
   Genes: Lelliottia_amnigena_S43_bc43__testmultiplegenomes.RAST.CDS.707 or Lelliottia_amnigena_S43_bc43__testmultiplegenomes.RAST.CDS.708

9. O4 succinyl L homoserine hydrogen sulfide S 3 amino 3 carboxypropyltransferase, EC 2.5.1.-, 2.5.1.48
   Hydrogen sulfide + O-Succinyl-L-homoserine => L-Homocysteine + Succinate  (cytosol)
   Genes: Lelliottia_amnigena_S43_bc43__testmultiplegenomes.RAST.CDS.4927

10. S Adenosyl L methionine L homocysteine S methyltransferase, EC 2.1.1.10
   S-Adenosyl-L-methionine + L-Homocysteine => H+ + L-Methionine + S-Adenosyl-L-homocysteine  (cytosol)
   Genes: Lelliottia_amnigena_S43_bc43__testmultiplegenomes.RAST.CDS.5982 or Lelliottia_amnigena_S43_bc43__testmultiplegenomes.RAST.CDS.5983

11. S Adenosyl L homocysteine hydrolase, EC 3.3.1.1
   H2O + S-Adenosyl-L-homocysteine => Adenosine + L-Homocysteine  (cytosol)
   Genes: unknown gene

12. 5 Methyltetrahydrofolate L homocysteine S methyltransferase, EC 2.1.1.13
   L-Homocysteine + 5-Methyltetrahydrofolate <=> L-Methionine + 5,6,7,8-Tetrahydrofolate  (cytosol)
   Genes: Lelliottia_amnigena_S43_bc43__testmultiplegenomes.RAST.CDS.245 or Lelliottia_amnigena_S43_bc43__testmultiplegenomes.RAST.CDS.246

13. ATP L methionine S adenosyltransferase, EC 2.5.1.6
   ATP + H2O + L-Methionine => H+ + Phosphate + Diphosphate + S-Adenosyl-L-methionine  (cytosol)
   Genes: Lelliottia_amnigena_S43_bc43__testmultiplegenomes.RAST.CDS.3503 or Lelliottia_amnigena_S43_bc43__testmultiplegenomes.RAST.CDS.3504 or Lelliottia_amnigena_S43_bc43__testmultiplegenomes.RAST.CDS.3502

14. S adenosyl L methionine carboxy lyase 5 deoxy 5 adenosyl3 aminopropylmethylsulfonium forming, EC 4.1.1.50
   H+ + S-Adenosyl-L-methionine => CO2 + S-Adenosylmethioninamine  (cytosol)
   Genes: Lelliottia_amnigena_S43_bc43__testmultiplegenomes.RAST.CDS.5758 or Lelliottia_amnigena_S43_bc43__testmultiplegenomes.RAST.CDS.5759

15. S adenosylmethioninamine putrescine 3 aminopropyltransferase, EC 2.5.1.16
   S-Adenosylmethioninamine + Putrescine => H+ + 5-Methylthioadenosine + Spermidine  (cytosol)
   Genes: Lelliottia_amnigena_S43_bc43__testmultiplegenomes.RAST.CDS.5761 or Lelliottia_amnigena_S43_bc43__testmultiplegenomes.RAST.CDS.5763 or Lelliottia_amnigena_S43_bc43__testmultiplegenomes.RAST.CDS.5762 or Lelliottia_amnigena_S43_bc43__testmultiplegenomes.RAST.CDS.5760

16. Methylthioadenosine methylthioribohydrolase, EC 3.2.2.16, 3.2.2.9
   H2O + 5-Methylthioadenosine <=> Adenine + 5-Methylthio-D-ribose  (cytosol)
   Genes: Lelliottia_amnigena_S43_bc43__testmultiplegenomes.RAST.CDS.5839 and Lelliottia_amnigena_S43_bc43__testmultiplegenomes.RAST.CDS.5839

17. S Adenosyl L homocysteine homocysteinylribohydrolase, EC 3.2.2.9
   H2O + S-Adenosyl-L-homocysteine <=> Adenine + S-Ribosyl-L-homocysteine  (cytosol)
   Genes: Lelliottia_amnigena_S43_bc43__testmultiplegenomes.RAST.CDS.5839

18. 5 Methyltetrahydropteroyltri L glutamate L homocysteine S methyltransferase, EC 2.1.1.14
   L-Homocysteine + 5mthglu <=> L-Methionine + thglu  (cytosol)
   Genes: Lelliottia_amnigena_S43_bc43__testmultiplegenomes.RAST.CDS.4805 or Lelliottia_amnigena_S43_bc43__testmultiplegenomes.RAST.CDS.1907 or Lelliottia_amnigena_S43_bc43__testmultiplegenomes.RAST.CDS.1908 or Lelliottia_amnigena_S43_bc43__testmultiplegenomes.RAST.CDS.4806 or Lelliottia_amnigena_S43_bc43__testmultiplegenomes.RAST.CDS.4807

19. L methionine oxidized thioredoxin S oxidoreductase, EC 1.8.4.13, 1.8.4.14
   H2O + L-Methionine + Oxidized thioredoxin <=> Reduced thioredoxin + L-Methionine Sulfoxide  (cytosol)
   Genes: Lelliottia_amnigena_S43_bc43__testmultiplegenomes.RAST.CDS.5206 or Lelliottia_amnigena_S43_bc43__testmultiplegenomes.RAST.CDS.2438

20. L Cysteine 2 oxoglutarate aminotransferase, EC 2.6.1.1, 2.6.1.3
   2-Oxoglutarate + L-Cysteine <=> L-Glutamate + Mercaptopyruvate  (cytosol)
   Genes: Lelliottia_amnigena_S43_bc43__testmultiplegenomes.RAST.CDS.6205 or Lelliottia_amnigena_S43_bc43__testmultiplegenomes.RAST.CDS.6433 or Lelliottia_amnigena_S43_bc43__testmultiplegenomes.RAST.CDS.7015 or Lelliottia_amnigena_S43_bc43__testmultiplegenomes.RAST.CDS.6206 or Lelliottia_amnigena_S43_bc43__testmultiplegenomes.RAST.CDS.7016 or Lelliottia_amnigena_S43_bc43__testmultiplegenomes.RAST.CDS.1449 or Lelliottia_amnigena_S43_bc43__testmultiplegenomes.RAST.CDS.5444 or Lelliottia_amnigena_S43_bc43__testmultiplegenomes.RAST.CDS.5443 or Lelliottia_amnigena_S43_bc43__testmultiplegenomes.RAST.CDS.6432 or Lelliottia_amnigena_S43_bc43__testmultiplegenomes.RAST.CDS.6187

21. Succinyl CoA L homoserine O succinyltransferase, EC 2.3.1.46
   Succinyl-CoA + L-Homoserine => Coenzyme A + O-Succinyl-L-homoserine  (cytosol)
   Genes: Lelliottia_amnigena_S43_bc43__testmultiplegenomes.RAST.CDS.253

22. O Succinyl L homoserine succinate lyase deaminating 2 oxobutanoate forming, EC 2.5.1.48, 4.3.1.-
   H2O + O-Succinyl-L-homoserine => H+ + Ammonium + Succinate + 2-Oxobutanoate  (cytosol)
   Genes: Lelliottia_amnigena_S43_bc43__testmultiplegenomes.RAST.CDS.4927

Genes: Lelliottia_amnigena_S43_bc43__testmultiplegenomes.RAST.CDS.3503, Lelliottia_amnigena_S43_bc43__testmultiplegenomes.RAST.CDS.3504, Lelliottia_amnigena_S43_bc43__testmultiplegenomes.RAST.CDS.3502, Lelliottia_amnigena_S43_bc43__testmultiplegenomes.RAST.CDS.5758, Lelliottia_amnigena_S43_bc43__testmultiplegenomes.RAST.CDS.5759, Lelliottia_amnigena_S43_bc43__testmultiplegenomes.RAST.CDS.5839, Lelliottia_amnigena_S43_bc43__testmultiplegenomes.RAST.CDS.430, Lelliottia_amnigena_S43_bc43__testmultiplegenomes.RAST.CDS.431, Lelliottia_amnigena_S43_bc43__testmultiplegenomes.RAST.CDS.5982, Lelliottia_amnigena_S43_bc43__testmultiplegenomes.RAST.CDS.5983, Lelliottia_amnigena_S43_bc43__testmultiplegenomes.RAST.CDS.7668, Lelliottia_amnigena_S43_bc43__testmultiplegenomes.RAST.CDS.6205, Lelliottia_amnigena_S43_bc43__testmultiplegenomes.RAST.CDS.6433, Lelliottia_amnigena_S43_bc43__testmultiplegenomes.RAST.CDS.7015, Lelliottia_amnigena_S43_bc43__testmultiplegenomes.RAST.CDS.6206, Lelliottia_amnigena_S43_bc43__testmultiplegenomes.RAST.CDS.7016, Lelliottia_amnigena_S43_bc43__testmultiplegenomes.RAST.CDS.1449, Lelliottia_amnigena_S43_bc43__testmultiplegenomes.RAST.CDS.5444, Lelliottia_amnigena_S43_bc43__testmultiplegenomes.RAST.CDS.5443, Lelliottia_amnigena_S43_bc43__testmultiplegenomes.RAST.CDS.6432, Lelliottia_amnigena_S43_bc43__testmultiplegenomes.RAST.CDS.6187, Lelliottia_amnigena_S43_bc43__testmultiplegenomes.RAST.CDS.2649, Lelliottia_amnigena_S43_bc43__testmultiplegenomes.RAST.CDS.2650, Lelliottia_amnigena_S43_bc43__testmultiplegenomes.RAST.CDS.2641, Lelliottia_amnigena_S43_bc43__testmultiplegenomes.RAST.CDS.2642, Lelliottia_amnigena_S43_bc43__testmultiplegenomes.RAST.CDS.245, Lelliottia_amnigena_S43_bc43__testmultiplegenomes.RAST.CDS.246, Lelliottia_amnigena_S43_bc43__testmultiplegenomes.RAST.CDS.4927, Lelliottia_amnigena_S43_bc43__testmultiplegenomes.RAST.CDS.253, Lelliottia_amnigena_S43_bc43__testmultiplegenomes.RAST.CDS.707, Lelliottia_amnigena_S43_bc43__testmultiplegenomes.RAST.CDS.708, Lelliottia_amnigena_S43_bc43__testmultiplegenomes.RAST.CDS.5761, Lelliottia_amnigena_S43_bc43__testmultiplegenomes.RAST.CDS.5763, Lelliottia_amnigena_S43_bc43__testmultiplegenomes.RAST.CDS.5762, Lelliottia_amnigena_S43_bc43__testmultiplegenomes.RAST.CDS.5760, Lelliottia_amnigena_S43_bc43__testmultiplegenomes.RAST.CDS.4805, Lelliottia_amnigena_S43_bc43__testmultiplegenomes.RAST.CDS.1907, Lelliottia_amnigena_S43_bc43__testmultiplegenomes.RAST.CDS.1908, Lelliottia_amnigena_S43_bc43__testmultiplegenomes.RAST.CDS.4806, Lelliottia_amnigena_S43_bc43__testmultiplegenomes.RAST.CDS.4807, Lelliottia_amnigena_S43_bc43__testmultiplegenomes.RAST.CDS.5206, Lelliottia_amnigena_S43_bc43__testmultiplegenomes.RAST.CDS.2438